Glutathione metabolism - Weissella soli
KEGG pathway wso00480
Organism: Weissella soli (Prokaryotes > Bacteria > Bacilli > Weissella)
Derived from the reference map by orthology, which does not show that the pathway is active here.
Only part of this genome's gene assignments is listed here.
Class: Metabolism > Metabolism of other amino acids

[Reactions]
  L-Glutamate => gamma-L-Glutamyl-L-cysteine. ATP + L-Glutamate + L-Cysteine <=> ADP + Orthophosphate + gamma-L-Glutamyl-L-cysteine (R00894, EC 6.3.2.2). Catalysed by glutamate---cysteine ligase: gshA (WSWS_01508).
  NADPH + Glutathione disulfide => NADP+ + Glutathione. 2 Glutathione + NADP+ <=> Glutathione disulfide + NADPH + H+ (R00115, EC 1.8.1.7). Catalysed by glutathione reductase (NADPH): pdhD (WSWS_00145), WSWS_00161, WSWS_01416.
  Cys-Gly => Glycine + L-Cysteine. Cys-Gly + H2O <=> L-Cysteine + Glycine (R00899, EC 3.4.11.2). Catalysed by aminopeptidase N: pepN (WSWS_00079).
  R-S-Cysteinylglycine => S-Substituted L-cysteine + Glycine. R-S-Cysteinylglycine + H2O <=> S-Substituted L-cysteine + Glycine (R04951, EC 3.4.11.2). Catalysed by aminopeptidase N: pepN.
  NADP+ => NADPH. 6-Phospho-D-gluconate + NADP+ <=> D-Ribulose 5-phosphate + CO2 + NADPH + H+ (R01528, EC 1.1.1.44). Catalysed by 6-phosphogluconate dehydrogenase: gntZ (WSWS_00890), WSWS_01442.
  NADP+ => NADPH. beta-D-Glucose 6-phosphate + NADP+ <=> D-Glucono-1,5-lactone 6-phosphate + NADPH + H+ (R02736, EC 1.1.1.363, 1.1.1.49). Catalysed by glucose-6-phosphate 1-dehydrogenase: g6pD (WSWS_00185).
